A KEGG organism pathway
Organism: Campylobacter iguaniorum (Prokaryotes > Bacteria > Campylobacterota > Campylobacter)
The steps and any description are KEGG's general ones. This genome's genes are matched to them by orthology.

Reaction sequence 1:
Step 1: Phosphatidate => CDP-diacylglycerol. CTP + Phosphatidate <=> Diphosphate + CDP-diacylglycerol (R01799, EC 2.7.7.41). Catalysed by phosphatidate cytidylyltransferase: cdsA (CIG1485E_0222).
Step 2: CDP-diacylglycerol => Phosphatidylserine. CDP-diacylglycerol + L-Serine <=> CMP + Phosphatidylserine (R01800, EC 2.7.8.8). Catalysed by CDP-diacylglycerol---serine O-phosphatidyltransferase: pssA (CIG1485E_1357).
Step 3: Phosphatidylserine => Phosphatidylethanolamine. Phosphatidylserine <=> Phosphatidylethanolamine + CO2 (R02055, EC 4.1.1.65). Catalysed by phosphatidylserine decarboxylase: psd (CIG1485E_1199), CIG1485E_1358.

Further reactions:
* 1,2-Diacyl-sn-glycerol => Phosphatidate. ATP + 1,2-Diacyl-sn-glycerol <=> ADP + Phosphatidate (R02240, EC 2.7.1.107). Catalysed by diacylglycerol kinase (ATP): dgkA (CIG1485E_1610).
* Phosphatidylcholine => 1-Acyl-sn-glycero-3-phosphocholine. Phosphatidylcholine + H2O <=> 1-Acyl-sn-glycero-3-phosphocholine + Fatty acid (R01315, EC 3.1.1.4). Catalysed by phospholipase A1/A2: pldA (CIG1485E_0209).
* Phosphatidylcholine => 2-Acyl-sn-glycero-3-phosphocholine. Phosphatidylcholine + H2O <=> 2-Acyl-sn-glycero-3-phosphocholine + Fatty acid (R01316, EC 3.1.1.32). Catalysed by phospholipase A1/A2: pldA.
* sn-Glycerol 3-phosphate <=> Glycerone phosphate. sn-Glycerol 3-phosphate + NAD+ <=> Glycerone phosphate + NADH + H+ (R00842, EC 1.1.1.94). Catalysed by glycerol-3-phosphate dehydrogenase (NAD(P)+): gpsA (CIG1485E_1098).
* 1-Acyl-sn-glycerol 3-phosphate => Phosphatidate. Phosphatidate + CoA <=> 1-Acyl-sn-glycerol 3-phosphate + Acyl-CoA (R02241, EC 2.3.1.51). Catalysed by 1-acyl-sn-glycerol-3-phosphate acyltransferase: plsC (CIG1485E_1007).
* sn-Glycerol 3-phosphate <=> Glycerone phosphate. sn-Glycerol 3-phosphate + NADP+ <=> Glycerone phosphate + NADPH + H+ (R00844, EC 1.1.1.94). Catalysed by glycerol-3-phosphate dehydrogenase (NAD(P)+): gpsA.
* sn-Glycerol 3-phosphate => 1-Acyl-sn-glycerol 3-phosphate. Acyl phosphate + sn-Glycerol 3-phosphate <=> 1-Acyl-sn-glycerol 3-phosphate + Orthophosphate (R12241, EC 2.3.1.275). Catalysed by acyl phosphate:glycerol-3-phosphate acyltransferase: plsY (CIG1485E_0254).
* Phosphatidylserine => 2-Acyl-sn-glycero-3-phosphoserine. Phosphatidylserine + H2O <=> 2-Acyl-sn-glycero-3-phosphoserine + Fatty acid (R04034, EC 3.1.1.32). Catalysed by phospholipase A1/A2: pldA.
* Phosphatidylethanolamine => 1-Acyl-sn-glycero-3-phosphoethanolamine. Phosphatidylethanolamine + H2O <=> 1-Acyl-sn-glycero-3-phosphoethanolamine + Fatty acid (R02053, EC 3.1.1.4). Catalysed by phospholipase A1/A2: pldA.
* Phosphatidylethanolamine => 2-Acyl-sn-glycero-3-phosphoethanolamine. Phosphatidylethanolamine + H2O <=> 2-Acyl-sn-glycero-3-phosphoethanolamine + Fatty acid (R02054, EC 3.1.1.32). Catalysed by phospholipase A1/A2: pldA.
* CDP-diacylglycerol => Phosphatidylglycerophosphate. CDP-diacylglycerol + sn-Glycerol 3-phosphate <=> CMP + Phosphatidylglycerophosphate (R01801, EC 2.7.8.5). Catalysed by CDP-diacylglycerol---glycerol-3-phosphate 3-phosphatidyltransferase: pgsA (CIG1485E_1091).
* Phosphatidylglycerophosphate => Phosphatidylglycerol. Phosphatidylglycerophosphate + H2O <=> Phosphatidylglycerol + Orthophosphate (R02029, EC 3.1.3.27). Catalysed by phosphatidylglycerophosphatase A: pgpA (CIG1485E_0465).

The pathway described above: Glycerophospholipid metabolism - Campylobacter iguaniorum
KEGG pathway caj00564
Class: Metabolism > Lipid metabolism

Modules complete in this genome:
* Phosphatidylethanolamine (PE) biosynthesis, PA => PS => PE (M00093)
